Organism: Aquisalibacillus elongatus. Proteins placed by automatic annotation (unreviewed entries).

Sub-pathway: D-glyceraldehyde 3-phosphate and acetaldehyde from 2-deoxy-alpha-D-ribose 1-phosphate
Step 2 of 2: deoxyribose-phosphate aldolase (EC 4.1.2.4). Genes: deoC (EDC24_0464, A0A3N5BCX4)
  2-deoxy-D-ribose 5-phosphate = D-glyceraldehyde 3-phosphate + acetaldehyde [RHEA:12821]

Pathway: 2-deoxy-D-ribose 1-phosphate degradation (carbohydrate degradation) in Aquisalibacillus elongatus.
